Disease: atrioventricular septal defect 4
Species: Mus musculus
Database: Rat Genome Database disease ontology annotations
Description: An atrioventricular septal defect that has material basis in heterozygous mutation in the GATA4 gene on chromosome 8p23.1.
Identifier: DOID:0061397
Synonyms: AVCD4; AVSD4
Parent terms: is a atrioventricular septal defect
Evidence codes: ISO sequence orthology

Genes annotated directly (1):
- Gata4 (GATA binding protein 4): ISO from OMIM; ISO from ClinVar PMID:12845333
